Organism: Lotus japonicus
Source: MapMan bin assignment (PLAZA 5.0)

Genes assigned to this bin (1):
- Lj6g0001258

MapMan bin: Vesicle trafficking > Golgi-ER retrograde trafficking > protein cargo receptor activities > cargo receptor (ERV-B)
Identifier: 22.2.2.2
Parent bin: Vesicle trafficking > Golgi-ER retrograde trafficking > protein cargo receptor activities
